Glycine and Serine Metabolism in Porphyromonas crevioricanis ATCC 55563
Subsystem of EMBL GEMs Porphyromonas crevioricanis ATCC 55563, a genome-scale metabolic model of Porphyromonas crevioricanis ATCC 55563. It holds 8 reactions and 10 genes.
The model file names no subsystems; reactions are grouped by the subsystem or pathway that their identifiers have in BiGG, VMH, KEGG or MetaCyc, so a group may be only a fragment of its pathway.

- NADP+ + D-Serine <-> 2-Aminomalonate semialdehyde + H+ + NADPH in the cytosol. D-serine dehydrogenase, encoded by WP_023937881.1.
- NADP+ + L-Serine <-> 2-Aminomalonate semialdehyde + H+ + NADPH in the cytosol. L-serine dehydrogenase (EC 1.1.1.276), encoded by WP_023937881.1.
- 3-Phospho-D-glycerate + NAD+ -> 3-Phosphohydroxypyruvate + H+ + NADH in the cytosol. Phosphoglycerate dehydrogenase (EC 1.1.1.95), encoded by WP_023940233.1.
- 3-Phosphohydroxypyruvate + L-Glutamate -> 2-Oxoglutarate + O-Phospho-L-serine in the cytosol. Phosphoserine transaminase (EC 2.6.1.52), encoded by WP_023937830.1.
- H2O + O-Phospho-L-serine -> Phosphate + L-Serine in the cytosol. Phosphoserine phosphatase (L-serine) (EC 3.1.3.3), encoded by WP_023937518.1 or WP_052115550.1.
- L-Serine + 5,6,7,8-Tetrahydrofolate <-> Glycine + H2O + 5,10-Methylenetetrahydrofolate in the cytosol. Glycine hydroxymethyltransferase, reversible (EC 2.1.2.1), encoded by WP_023937467.1.
- Acetyl-CoA + Glycine <-> L-2-Amino-3-oxobutanoate + CoA in the cytosol. Glycine C-acetyltransferase (EC 2.3.1.37), encoded by WP_023936626.1 or WP_036889877.1.
- L-Serine -> Ammonium + Pyruvate in the cytosol. L-serine deaminase (EC 4.3.1.19), encoded by WP_023937469.1 or WP_036889515.1.